Organism: Pseudozyma flocculosa. Proteins placed by automatic annotation (unreviewed entries).

Other members. Genes: PSFLO_00567 (A0A5C3EU75)

Pathway: D-erythroascorbate biosynthesis (cofactor biosynthesis) in Pseudozyma flocculosa.
